A KEGG organism pathway
Organism: Paenibacillus swuensis (Prokaryotes > Bacteria > Bacilli > Paenibacillus)
Genes are placed on KEGG's reference pathway by orthology. The organism may not use every step.
Only part of this genome's gene assignments is listed here.

Reaction sequence 1:
1. L-Valine <=> 3-Methyl-2-oxobutanoic acid. L-Valine + 2-Oxoglutarate <=> 3-Methyl-2-oxobutanoic acid + L-Glutamate (R01214, EC 2.6.1.42). Catalysed by branched-chain amino acid aminotransferase: SY83_13945.
2. 3-Methyl-2-oxobutanoic acid => 2-Dehydropantoate. 5,10-Methylenetetrahydrofolate + 3-Methyl-2-oxobutanoic acid + H2O <=> Tetrahydrofolate + 2-Dehydropantoate (R01226, EC 2.1.2.11). Catalysed by 3-methyl-2-oxobutanoate hydroxymethyltransferase: SY83_18410.
3. 2-Dehydropantoate <=> (R)-Pantoate. (R)-Pantoate + NADP+ <=> 2-Dehydropantoate + NADPH + H+ (R02472, EC 1.1.1.169). Catalysed by 2-dehydropantoate 2-reductase: SY83_14955.
4. New starting compound: L-Aspartate => beta-Alanine. L-Aspartate <=> beta-Alanine + CO2 (R00489, EC 4.1.1.11). Catalysed by aspartate 1-decarboxylase: SY83_18400.
5. (R)-Pantoate + beta-Alanine => Pantothenate. ATP + (R)-Pantoate + beta-Alanine <=> AMP + Diphosphate + Pantothenate (R02473, EC 6.3.2.1). Catalysed by pantoate--beta-alanine ligase: SY83_18405.

Reaction sequence 2:
1. Pantothenate => D-4'-Phosphopantothenate. ATP + Pantothenate <=> ADP + D-4'-Phosphopantothenate (R03018, EC 2.7.1.33). Catalysed by type III pantothenate kinase: SY83_06390.
2. D-4'-Phosphopantothenate => (R)-4'-Phosphopantothenoyl-L-cysteine. CTP + D-4'-Phosphopantothenate + L-Cysteine <=> CMP + Diphosphate + (R)-4'-Phosphopantothenoyl-L-cysteine (R04231, EC 6.3.2.5). Catalysed by phosphopantothenoylcysteine decarboxylase / phosphopantothenate---cysteine ligase: SY83_15645.
3. (R)-4'-Phosphopantothenoyl-L-cysteine => Pantetheine 4'-phosphate. (R)-4'-Phosphopantothenoyl-L-cysteine <=> Pantetheine 4'-phosphate + CO2 (R03269, EC 4.1.1.36). Catalysed by phosphopantothenoylcysteine decarboxylase / phosphopantothenate---cysteine ligase: SY83_15645.
4. Pantetheine 4'-phosphate <=> Dephospho-CoA. ATP + Pantetheine 4'-phosphate <=> Diphosphate + Dephospho-CoA (R03035, EC 2.7.7.3). Catalysed by pantetheine-phosphate adenylyltransferase: coaD (SY83_15795).
5. Dephospho-CoA => CoA. ATP + Dephospho-CoA <=> ADP + CoA (R00130, EC 2.7.1.24). Catalysed by dephospho-CoA kinase: SY83_21110.

Reaction sequence 3:
1. Uracil <=> 5,6-Dihydrouracil. 5,6-Dihydrouracil + NAD+ <=> Uracil + NADH + H+ (R00977, EC 1.3.1.1). Catalysed by dihydropyrimidine dehydrogenase (NAD+) subunit PreT: SY83_21840; dihydropyrimidine dehydrogenase (NAD+) subunit PreA: SY83_21835.
2. 5,6-Dihydrouracil => 3-Ureidopropionate. 5,6-Dihydrouracil + H2O <=> 3-Ureidopropionate (R02269, EC 3.5.2.2). Catalysed by dihydropyrimidinase: SY83_21830.
3. 3-Ureidopropionate => beta-Alanine. 3-Ureidopropionate + H2O <=> beta-Alanine + CO2 + Ammonia (R00905, EC 3.5.1.6). Catalysed by beta-ureidopropionase / N-carbamoyl-L-amino-acid hydrolase: SY83_21845.
4. New starting compound: Thymine => (R)-5,6-Dihydrothymine. (R)-5,6-Dihydrothymine + NAD+ <=> Thymine + NADH + H+ (R11026, EC 1.3.1.1). Catalysed by dihydropyrimidine dehydrogenase (NAD+) subunit PreT: SY83_21840; dihydropyrimidine dehydrogenase (NAD+) subunit PreA: SY83_21835.
5. (R)-5,6-Dihydrothymine => (R)-3-Ureidoisobutyrate. (R)-5,6-Dihydrothymine + H2O <=> (R)-3-Ureidoisobutyrate (R03055, EC 3.5.2.2). Catalysed by dihydropyrimidinase: SY83_21830.
6. (R)-3-Ureidoisobutyrate => (R)-3-Amino-2-methylpropanoate. (R)-3-Ureidoisobutyrate + H2O <=> (R)-3-Amino-2-methylpropanoate + CO2 + Ammonia (R04666, EC 3.5.1.6). Catalysed by beta-ureidopropionase / N-carbamoyl-L-amino-acid hydrolase: SY83_21845.

Further reactions:
- 3-Aminopropanal => beta-Alanine. 3-Aminopropanal + NAD+ + H2O <=> beta-Alanine + NADH + H+ (R00904, EC 1.2.1.3). Catalysed by aldehyde dehydrogenase (NAD+): SY83_17375, SY83_19865, SY83_19875.
- CoA + Apo-[acyl-carrier protein] => Acyl-carrier protein + Adenosine 3',5'-bisphosphate. CoA + Apo-[acyl-carrier protein] <=> Adenosine 3',5'-bisphosphate + Acyl-carrier protein (R01625, EC 2.7.8.7). Catalysed by holo-[acyl-carrier protein] synthase: SY83_02830.
- Pyruvate => (S)-2-Acetolactate. (S)-2-Acetolactate + CO2 <=> 2 Pyruvate (R00226, EC 2.2.1.6). Catalysed by acetolactate synthase I/II/III large subunit: SY83_08420; acetolactate synthase I/III small subunit: SY83_08415.
- (S)-2-Acetolactate => (R)-2,3-Dihydroxy-3-methylbutanoate. (R)-2,3-Dihydroxy-3-methylbutanoate + NADP+ <=> (S)-2-Acetolactate + NADPH + H+ (R04439, EC 1.1.1.86). Catalysed by ketol-acid reductoisomerase: SY83_08410.
- (R)-2,3-Dihydroxy-3-methylbutanoate => 3-Methyl-2-oxobutanoic acid. (R)-2,3-Dihydroxy-3-methylbutanoate <=> 3-Methyl-2-oxobutanoic acid + H2O (R04441, EC 4.2.1.9). Catalysed by dihydroxy-acid dehydratase: SY83_22435.
- Pantetheine => Pantetheine 4'-phosphate. ATP + Pantetheine <=> ADP + Pantetheine 4'-phosphate (R02971, EC 2.7.1.33). Catalysed by type III pantothenate kinase: SY83_06390.
- N-((R)-Pantothenoyl)-L-cysteine => (R)-4'-Phosphopantothenoyl-L-cysteine. ATP + N-((R)-Pantothenoyl)-L-cysteine <=> ADP + (R)-4'-Phosphopantothenoyl-L-cysteine (R04391, EC 2.7.1.33). Catalysed by type III pantothenate kinase: SY83_06390.

Name of this pathway: Pantothenate and CoA biosynthesis - Paenibacillus swuensis
KEGG pathway pswu00770
Class: Metabolism > Metabolism of cofactors and vitamins

Modules complete in this genome:
- Valine/isoleucine biosynthesis, pyruvate => valine / 2-oxobutanoate => isoleucine (M00019)
- Pyrimidine degradation, uracil => beta-alanine, thymine => 3-aminoisobutanoate (M00046)
- Pantothenate biosynthesis, valine/L-aspartate => pantothenate (M00119)
- Coenzyme A biosynthesis, pantothenate => CoA (M00120)
